Pathway: Homologous recombination - Bordetella sp. H567
KEGG pathway boh03440
Organism: Bordetella sp. H567 (Prokaryotes > Bacteria > Betaproteobacteria > Bordetella)
Genes are placed on KEGG's reference pathway by orthology. The organism may not use every step.
Class: Genetic Information Processing > Replication and repair

Homologous recombination (HR) is essential for the accurate repair of DNA double-strand breaks (DSBs), potentially lethal lesions. HR takes place in the late S-G2 phase of the cell cycle and involves the generation of a single-stranded region of DNA, followed by strand invasion, formation of a Holliday junction, DNA synthesis using the intact strand as a template, branch migration and resolution. It is investigated that RecA/Rad51 family proteins play a central role. The breast cancer susceptibility protein Brca2 and the RecQ helicase BLM (Bloom syndrome mutated) are tumor suppressors that maintain genome integrity, at least in part, through HR.

## Genes
* AKI39_15320: single-stranded DNA exonuclease [K07462; EC 3.1.-.-]
* AKI39_24195: single-stranded DNA-binding protein [K03111]
* AKI39_07760: DNA recombination protein RecO [K03584]
* recR (AKI39_05975): recombination protein RecR [K06187]
* recA (AKI39_08870): recombinase A [K03553]
* AKI39_16640: DNA polymerase I [K02335; EC 2.7.7.7]
* AKI39_04825: ATP-dependent DNA helicase RuvA [K03550]
* AKI39_04810: ATP-dependent DNA helicase RuvB [K03551; EC 5.6.2.4]
* AKI39_04830: Holliday junction resolvase [K01159; EC 3.1.21.10]
* AKI39_13780: ATP-dependent DNA helicase RecG [K03655; EC 5.6.2.4]
* AKI39_01335: exodeoxyribonuclease V subunit beta [K03582; EC 3.1.11.5]
* AKI39_01330: exodeoxyribonuclease V subunit gamma [K03583; EC 3.1.11.5]
* AKI39_01340: exodeoxyribonuclease V subunit alpha [K03581; EC 3.1.11.5]
* dnaE (AKI39_16235): DNA polymerase III subunit alpha [K02337; EC 2.7.7.7]
* AKI39_00010: DNA polymerase III subunit beta [K02338; EC 2.7.7.7]
* AKI39_05965: DNA polymerase III subunit gamma/tau [K02343; EC 2.7.7.7]
* AKI39_08055: DNA polymerase III subunit delta [K02340; EC 2.7.7.7]
* AKI39_14015: DNA polymerase III subunit delta' [K02341; EC 2.7.7.7]
* AKI39_03540: DNA polymerase III subunit epsilon [K02342; EC 2.7.7.7]
* AKI39_07785: DNA polymerase III subunit chi [K02339; EC 2.7.7.7]
* AKI39_22605: primosomal protein DnaI [K04066; EC 5.6.2.4]
* AKI39_16570: primosomal replication protein N [K02686]
